A KEGG organism pathway
Organism: Demequina capsici (Prokaryotes > Bacteria > Actinomycetota > Demequina)
Derived from the reference map by orthology, which does not show that the pathway is active here.

## Genes
* RN607_14145: HSP90 family protein [K04079]
* RN607_05285: tRNA-Ile [K14230]
* RN607_11155: tRNA-Met [K14230]
* RN607_12225: tRNA-Met [K14230]
* dnaK (RN607_12800): (GenBank) molecular chaperone DnaK [K04043]
* groL (RN607_02350): (GenBank) chaperonin GroEL [K04077; EC 5.6.1.7]

Name of this pathway: Integrated stress response (ISR) signaling pathway - Demequina capsici
KEGG pathway dcp04156
Class: Cellular Processes > Cell growth and death
